Nitrate reduction (assimilation) in Pelagimonas varians

Class: Nitrogen metabolism. Proteins placed by automatic annotation (unreviewed entries).

Other members. Genes: nasD (PEV8663_00785, A0A238K0G1)
